AGORA2 Streptococcus oralis subsp tigurinus UC5873 TZ95: Methionine and cysteine metabolism
Organism: Streptococcus oralis subsp tigurinus UC5873 TZ95
19 reactions and 14 genes.

reaction | equation | compartment | EC | gene rule | PMID
5MTHCYST: Methyltransferase | 5 Methyltetrahydropteroyltri L glutamate + S-Adenosyl-L-homocysteine + H+ ⇌ S-Adenosyl-L-methionine + Tetrahydropteroyltri L glutamate | cytosol | 2.1.1.- | TZ95_RS06665 | -
AHCYSNS_r: S-adenosylhomocysteine nucleosidase reversible | S-Adenosyl-L-homocysteine + H2O ⇌ Adenine + S-Ribosyl-L-homocysteine | cytosol | 3.2.2.9 | TZ95_RS04015 and TZ95_RS04015 | -
RHCCE: S-ribosylhomocysteine cleavage enzyme | S-Ribosyl-L-homocysteine → 4,5-dihydroxy-2,3-pentanedione + L-homocysteine | cytosol | 4.4.1.21 | TZ95_RS07305 | -
AHSERL3: O-Acetyl-L-homoserine acetate-lyase | O-Acetyl-L-homoserine + Reduced thioredoxin + thiosulfate(2-) ⇌ Acetate + H+ + L-homocysteine + Sulfite + Oxidized thioredoxin | cytosol | 2.5.1.49 | TZ95_RS05055 | -
CYSS3r: cysteine synthase (Thiosulfate) | O-Acetyl-L-serine + Reduced thioredoxin + thiosulfate(2-) ⇌ Acetate + L-cysteine + H+ + Sulfite + Oxidized thioredoxin | cytosol | 2.5.1.47 | TZ95_RS08600 | -
CYSDS: Cysteine Desulfhydrase | L-cysteine + H2O → Hydrogen sulfide + Ammonium + Pyruvate | cytosol | 4.4.1.1 | TZ95_RS02855 | -
AHSERL2: O-acetylhomoserine (thiol)-lyase | O-Acetyl-L-homoserine + Hydrogen sulfide → Acetate + H+ + L-homocysteine | cytosol | 2.5.1.49 | TZ95_RS05055 | -
MTHPTGHM: 5 methyltetrahydropteroyltriglutamate homocysteine S methyltransferase | 5 Methyltetrahydropteroyltri L glutamate + L-homocysteine → L-methionine + Tetrahydropteroyltri L glutamate | cytosol | 2.1.1.14 | TZ95_RS06665 | -
METAT: Methionine Adenosyltransferase | ATP + H2O + L-methionine → S-Adenosyl-L-methionine + phosphate + Diphosphate | cytosol | 2.5.1.6 | TZ95_RS05860 | -
METSOXR1r: L-methionine-S-oxide reductase, reversible | L-Methionine Sulfoxide + Reduced thioredoxin ⇌ H2O + L-methionine + Oxidized thioredoxin | cytosol | 1.8.4.13, 1.8.4.14 | TZ95_RS05435 or TZ95_RS02775 | -
CYSS: cysteine synthase | O-Acetyl-L-serine + Hydrogen sulfide → Acetate + L-cysteine + H+ | cytosol | 2.5.1.47 | TZ95_RS08600 | -
METB1: O-Acetyl-L-homoserine succinate-lyase (adding cysteine) | O-Acetyl-L-homoserine + L-cysteine → Acetate + L-cystathionine + H+ | cytosol | 2.5.1.48 | TZ95_RS02675 | -
CYSTL: cystathionine b-lyase | L-cystathionine + H2O → L-homocysteine + Ammonium + Pyruvate | cytosol | 4.4.1.8 | TZ95_RS02855 | -
SHSL1r: O-succinylhomoserine lyase reversible | L-cysteine + O-Succinyl-L-homoserine ⇌ L-cystathionine + H+ + Succinate | cytosol | 4.2.99.9 | TZ95_RS02675 | -
SHSL2: O-succinylhomoserine lyase (H2S), irreversible | Hydrogen sulfide + O-Succinyl-L-homoserine → H+ + L-homocysteine + Succinate | cytosol | 4.2.99.9 | TZ95_RS05055 | -
HSST: homoserine O-succinyltransferase | L-homoserine + Succinyl-CoA → CoA + O-Succinyl-L-homoserine | cytosol | 2.3.1.46 | TZ95_RS06330 | -
SHSL4: O-succinylhomoserine lyase (elimination) | H2O + O-Succinyl-L-homoserine → 2-Oxobutanoate + H+ + Ammonium + Succinate | cytosol | - | TZ95_RS02675 | -
SERATi: Serine acetyltransferase (EC 2.3.1.30) | Acetyl-CoA + L-serine → O-Acetyl-L-serine + CoA | cytosol | 2.3.1.30 | TZ95_RS06645 | -
r0060: L-Serine Ammonia-Lyase Ec:4.3.1.17 | L-serine → Ammonium + Pyruvate | cytosol | 4.3.1.17 | TZ95_RS08270 and TZ95_RS08265 | -